Organism: Pseudooceanicola lipolyticus. Proteins placed by automatic annotation (unreviewed entries).

Sub-pathway: 7,8-dihydroneopterin triphosphate from GTP
Step 1 of 1: GTP cyclohydrolase I (EC 3.5.4.16). Genes: folE2 (CVM52_16255, A0A2M8IYN0)
  GTP + H2O = 7,8-dihydroneopterin 3'-triphosphate + formate + H(+) [RHEA:17473]

Pathway: 7,8-dihydroneopterin triphosphate biosynthesis (cofactor biosynthesis) in Pseudooceanicola lipolyticus.
